Mitophagy - yeast in Lachancea fermentati
Subsystem of ecModel_batch (Yeast-Species-GEMs, ec_Lachancea_fermentati_GEM), a genome-scale metabolic model of Lachancea fermentati. It holds 16 reactions and 1 gene.

reaction | equation | compartment | EC | gene rule | PMID
PI 4-P 5-kinase (1-16:0, 2-16:1), nucleus | ATP + 1-phosphatidyl-1D-myo-inositol 4-phosphate (1-16:0, 2-16:1) → ADP + H+ + 1-phosphatidyl-1D-myo-inositol 4,5-bisphosphate (1-16:0, 2-16:1) | nucleus | 2.7.1.68 | MSS4 [A0A1G4MJP6_LACFM] | -
PI 4-P 5-kinase (1-16:1, 2-16:1), nucleus | ATP + 1-phosphatidyl-1D-myo-inositol 4-phosphate (1-16:1, 2-16:1) → ADP + H+ + 1-phosphatidyl-1D-myo-inositol 4,5-bisphosphate (1-16:1, 2-16:1) | nucleus | 2.7.1.68 | MSS4 [A0A1G4MJP6_LACFM] | -
PI 4-P 5-kinase (1-18:0, 2-16:1), nucleus | ATP + 1-phosphatidyl-1D-myo-inositol 4-phosphate (1-18:0, 2-16:1) → ADP + H+ + 1-phosphatidyl-1D-myo-inositol 4,5-bisphosphate (1-18:0, 2-16:1) | nucleus | 2.7.1.68 | MSS4 [A0A1G4MJP6_LACFM] | -
PI 4-P 5-kinase (1-18:1, 2-16:1), nucleus | ATP + 1-phosphatidyl-1D-myo-inositol 4-phosphate (1-18:1, 2-16:1) → ADP + H+ + 1-phosphatidyl-1D-myo-inositol 4,5-bisphosphate (1-18:1, 2-16:1) | nucleus | 2.7.1.68 | MSS4 [A0A1G4MJP6_LACFM] | -
PI 4-P 5-kinase (1-16:0, 2-18:1), nucleus | ATP + 1-phosphatidyl-1D-myo-inositol 4-phosphate (1-16:0, 2-18:1) → ADP + H+ + 1-phosphatidyl-1D-myo-inositol 4,5-bisphosphate (1-16:0, 2-18:1) | nucleus | 2.7.1.68 | MSS4 [A0A1G4MJP6_LACFM] | -
PI 4-P 5-kinase (1-16:1, 2-18:1), nucleus | ATP + 1-phosphatidyl-1D-myo-inositol 4-phosphate (1-16:1, 2-18:1) → ADP + H+ + 1-phosphatidyl-1D-myo-inositol 4,5-bisphosphate (1-16:1, 2-18:1) | nucleus | 2.7.1.68 | MSS4 [A0A1G4MJP6_LACFM] | -
PI 4-P 5-kinase (1-18:0, 2-18:1), nucleus | ATP + 1-phosphatidyl-1D-myo-inositol 4-phosphate (1-18:0, 2-18:1) → ADP + H+ + 1-phosphatidyl-1D-myo-inositol 4,5-bisphosphate (1-18:0, 2-18:1) | nucleus | 2.7.1.68 | MSS4 [A0A1G4MJP6_LACFM] | -
PI 4-P 5-kinase (1-18:1, 2-18:1), nucleus | ATP + 1-phosphatidyl-1D-myo-inositol 4-phosphate (1-18:1, 2-18:1) → ADP + H+ + 1-phosphatidyl-1D-myo-inositol 4,5-bisphosphate (1-18:1, 2-18:1) | nucleus | 2.7.1.68 | MSS4 [A0A1G4MJP6_LACFM] | -
PI 4-P 5-kinase (1-16:0, 2-16:1), cell envelope | ATP + 1-phosphatidyl-1D-myo-inositol 4-phosphate (1-16:0, 2-16:1) → H+ + ADP + 1-phosphatidyl-1D-myo-inositol 4,5-bisphosphate (1-16:0, 2-16:1) | cell envelope | 2.7.1.68 | MSS4 [A0A1G4MJP6_LACFM] | -
PI 4-P 5-kinase (1-16:1, 2-16:1), cell envelope | ATP + 1-phosphatidyl-1D-myo-inositol 4-phosphate (1-16:1, 2-16:1) → H+ + ADP + 1-phosphatidyl-1D-myo-inositol 4,5-bisphosphate (1-16:1, 2-16:1) | cell envelope | 2.7.1.68 | MSS4 [A0A1G4MJP6_LACFM] | -
PI 4-P 5-kinase (1-18:0, 2-16:1), cell envelope | ATP + 1-phosphatidyl-1D-myo-inositol 4-phosphate (1-18:0, 2-16:1) → H+ + ADP + 1-phosphatidyl-1D-myo-inositol 4,5-bisphosphate (1-18:0, 2-16:1) | cell envelope | 2.7.1.68 | MSS4 [A0A1G4MJP6_LACFM] | -
PI 4-P 5-kinase (1-18:1, 2-16:1), cell envelope | ATP + 1-phosphatidyl-1D-myo-inositol 4-phosphate (1-18:1, 2-16:1) → H+ + ADP + 1-phosphatidyl-1D-myo-inositol 4,5-bisphosphate (1-18:1, 2-16:1) | cell envelope | 2.7.1.68 | MSS4 [A0A1G4MJP6_LACFM] | -
PI 4-P 5-kinase (1-16:0, 2-18:1), cell envelope | ATP + 1-phosphatidyl-1D-myo-inositol 4-phosphate (1-16:0, 2-18:1) → H+ + ADP + 1-phosphatidyl-1D-myo-inositol 4,5-bisphosphate (1-16:0, 2-18:1) | cell envelope | 2.7.1.68 | MSS4 [A0A1G4MJP6_LACFM] | -
PI 4-P 5-kinase (1-16:1, 2-18:1), cell envelope | ATP + 1-phosphatidyl-1D-myo-inositol 4-phosphate (1-16:1, 2-18:1) → H+ + ADP + 1-phosphatidyl-1D-myo-inositol 4,5-bisphosphate (1-16:1, 2-18:1) | cell envelope | 2.7.1.68 | MSS4 [A0A1G4MJP6_LACFM] | -
PI 4-P 5-kinase (1-18:0, 2-18:1), cell envelope | ATP + 1-phosphatidyl-1D-myo-inositol 4-phosphate (1-18:0, 2-18:1) → H+ + ADP + 1-phosphatidyl-1D-myo-inositol 4,5-bisphosphate (1-18:0, 2-18:1) | cell envelope | 2.7.1.68 | MSS4 [A0A1G4MJP6_LACFM] | -
PI 4-P 5-kinase (1-18:1, 2-18:1), cell envelope | ATP + 1-phosphatidyl-1D-myo-inositol 4-phosphate (1-18:1, 2-18:1) → H+ + ADP + 1-phosphatidyl-1D-myo-inositol 4,5-bisphosphate (1-18:1, 2-18:1) | cell envelope | 2.7.1.68 | MSS4 [A0A1G4MJP6_LACFM] | -